A KEGG organism pathway
Organism: Mycolicibacterium smegmatis MC2 155 (Prokaryotes > Bacteria > Actinomycetota > Mycolicibacterium)
Projected from a reference pathway through KEGG orthologs, so not all of it need apply to this organism.

Reactions
- L-Glutamate => L-Glutamyl 5-phosphate. ATP + L-Glutamate <=> ADP + L-Glutamyl 5-phosphate (R00239, EC 2.7.2.11). Catalysed by glutamate 5-kinase: proB (MSMEG_4621).
- L-Glutamyl 5-phosphate => L-Glutamate 5-semialdehyde. L-Glutamate 5-semialdehyde + Orthophosphate + NADP+ <=> L-Glutamyl 5-phosphate + NADPH + H+ (R03313, EC 1.2.1.41). Catalysed by glutamate-5-semialdehyde dehydrogenase: proA (MSMEG_4584).

Name of this pathway: Carbapenem biosynthesis - Mycolicibacterium smegmatis MC2 155
KEGG pathway msm00332
Class: Metabolism > Biosynthesis of other secondary metabolites

Carbapenems are broad-spectrum beta-lactam antibiotics, which are often considered as the antibiotics of last resort. A naturally occurring carbapenem, thienamycin, was first discovered in Streptomyces cattleya. This diagram shows how a simple carbapenem, carbapenem-3-carboxylate, is synthesized from malonyl-CoA and pyrroline-5-carboxylate. For structurally complex carbapenems, such as thienamycin, olivanic acid, epi-thienamycin and carbapenems of the OA-6129 group, uncertainty remains about the mechanism and timing for the inversion of the C-5 carbapenam bridgehead, the desaturation of the C-2/C-3 bond and the attachment of the C-2 and C-6 side chains.
